A KEGG organism pathway
Organism: Actinobacteria bacterium (Prokaryotes > Bacteria > Actinomycetota > unclassified Actinomycetes)
Projected from a reference pathway through KEGG orthologs, so not all of it need apply to this organism.
Only part of this genome's gene assignments is listed here.

Reaction sequence 1 (genes listed for only part of it):
(1) Chorismate <=> Isochorismate. Reaction R01717.
(2) Isochorismate => 2-Succinyl-5-enolpyruvyl-6-hydroxy-3-cyclohexene-1-carboxylate. Isochorismate + 2-Oxoglutarate <=> 2-Succinyl-5-enolpyruvyl-6-hydroxy-3-cyclohexene-1-carboxylate + CO2 (R08165, EC 2.2.1.9). Catalysed by 2-succinyl-5-enolpyruvyl-6-hydroxy-3-cyclohexene-1-carboxylate synthase: IMCC26256_111891.
(3) 2-Succinyl-5-enolpyruvyl-6-hydroxy-3-cyclohexene-1-carboxylate => (1R,6R)-6-Hydroxy-2-succinylcyclohexa-2,4-diene-1-carboxylate. 2-Succinyl-5-enolpyruvyl-6-hydroxy-3-cyclohexene-1-carboxylate <=> (1R,6R)-6-Hydroxy-2-succinylcyclohexa-2,4-diene-1-carboxylate + Pyruvate (R08166, EC 4.2.99.20). Catalysed by 2-succinyl-6-hydroxy-2,4-cyclohexadiene-1-carboxylate synthase: IMCC26256_111892.
(4) (1R,6R)-6-Hydroxy-2-succinylcyclohexa-2,4-diene-1-carboxylate => 2-Succinylbenzoate. 2-Succinylbenzoate + H2O <=> (1R,6R)-6-Hydroxy-2-succinylcyclohexa-2,4-diene-1-carboxylate (R04031, EC 4.2.1.113). Catalysed by o-succinylbenzoate synthase: IMCC26256_11515.
(5) 2-Succinylbenzoate => 2-Succinylbenzoyl-CoA. ATP + 2-Succinylbenzoate + CoA <=> AMP + Diphosphate + 2-Succinylbenzoyl-CoA (R04030, EC 6.2.1.26). Catalysed by o-succinylbenzoate---CoA ligase: IMCC26256_111894.
(6) 2-Succinylbenzoyl-CoA <=> 1,4-Dihydroxy-2-naphthoyl-CoA. 2-Succinylbenzoyl-CoA <=> 1,4-Dihydroxy-2-naphthoyl-CoA + H2O (R07263, EC 4.1.3.36). Catalysed by naphthoate synthase: IMCC26256_11512.
(7) 1,4-Dihydroxy-2-naphthoyl-CoA => 1,4-Dihydroxy-2-naphthoate. Reaction R07262.
(8) 1,4-Dihydroxy-2-naphthoate + all-trans-Polyprenyl diphosphate => Demethylmenaquinol. all-trans-Polyprenyl diphosphate + 1,4-Dihydroxy-2-naphthoate <=> Demethylmenaquinol + Diphosphate + CO2 (R10757, EC 2.5.1.74). Catalysed by 1,4-dihydroxy-2-naphthoate polyprenyltransferase: IMCC26256_111875, IMCC26256_111893.
(9) Demethylmenaquinol => Menaquinol. Demethylmenaquinol + S-Adenosyl-L-methionine <=> Menaquinol + S-Adenosyl-L-homocysteine (R09736, EC 2.1.1.163). Catalysed by demethylmenaquinone methyltransferase / 2-methoxy-6-polyprenyl-1,4-benzoquinol methylase: IMCC26256_111888.

Further reactions:
- 2-Methoxy-6-all-trans-polyprenyl-1,4-benzoquinol => 5-Methoxy-2-methyl-3-(all-trans-polyprenyl)benzene-1,4-diol. S-Adenosyl-L-methionine + 2-Methoxy-6-all-trans-polyprenyl-1,4-benzoquinol <=> S-Adenosyl-L-homocysteine + 5-Methoxy-2-methyl-3-(all-trans-polyprenyl)benzene-1,4-diol (R09737, EC 2.1.1.201). Catalysed by demethylmenaquinone methyltransferase / 2-methoxy-6-polyprenyl-1,4-benzoquinol methylase: IMCC26256_111888.
- 2-Polyprenyl-6-methoxy-1,4-benzoquinone + S-Adenosyl-L-methionine <=> 2-Polyprenyl-3-methyl-6-methoxy-1,4-benzoquinone + S-Adenosyl-L-homocysteine (R08774). Catalysed by demethylmenaquinone methyltransferase / 2-methoxy-6-polyprenyl-1,4-benzoquinol methylase: IMCC26256_111888.

The pathway described above: Ubiquinone and other terpenoid-quinone biosynthesis - Actinobacteria bacterium
KEGG pathway abai00130
Class: Metabolism > Metabolism of cofactors and vitamins

Ubiquinone (UQ), also called coenzyme Q, and plastoquinone (PQ) are electron carriers in oxidative phosphorylation and photosynthesis, respectively. The quinoid nucleus of ubiquinone is derived from the shikimate pathway; 4-hydroxybenzoate is directly formed from chorismate in bacteria, while it can be formed from either chorismate or tyrosine in yeast. The following biosynthesis of terpenoid moiety involves reactions of prenylation, decarboxylation, and three hydroxylations alternating with three methylations. The order of these reactions are somewhat different between bacteria and yeast. Phylloquinone (vitamin K1), menaquinone (vitamin K2), and tocopherol (vitamin E) are fat-soluble vitamins. Phylloquinone is a compound present in all photosynthetic plants serving as a cofactor for photosystem I-mediated electron transport. Menaquinone is an obligatory component of the electron-transfer pathway in bacteria.
